DNA replication in Photobacterium chitinilyticum

Class: Genetic information processing. Proteins placed by automatic annotation (unreviewed entries).

Member: ribonucleoside-diphosphate reductase (EC 1.17.4.1). Genes: EDI28_12425 (A0A3S3RH99)
  a 2'-deoxyribonucleoside 5'-diphosphate + [thioredoxin]-disulfide + H2O = a ribonucleoside 5'-diphosphate + [thioredoxin]-dithiol [RHEA:23252]
Other members. Genes: EDI28_12420 (A0A3S3UJN1)
